Menaquinone biosynthesis in Candidatus Nitrosotenuis cloacae SAT1

Genome GCF_000955905.1 (Nitrososphaerota); 3 of 12 orthologous groups present.

- MenH, 2-succinyl-6-hydroxy-2,4-cyclohexadiene-1-carboxylate synthase (COG0596; EC 4.2.99.20): SU86_RS04170 (WP_048187697.1, 261 aa)
- MenA, 1,4-dihydroxy-2-naphthoate polyprenyltransferase (COG1575; EC 2.5.1.74): SU86_RS04465 (WP_082096127.1, 300 aa)
- MqnD, 1,4-dihydroxy-6-naphtoate synthase (COG2107; EC 4.1.-.-): SU86_RS05465 (WP_048188045.1, 273 aa)
Not found in this genome: MenF (COG1169), MenD (COG1165), MenC (COG1441), MenE/FadK (COG0318), MenB (COG0447), FadM (COG0824), MqnA (COG1427), Add (COG1816), MtnN (COG0775)
